A KEGG organism pathway
Organism: Corynebacterium freiburgense (Prokaryotes > Bacteria > Actinomycetota > Corynebacterium)
Genes are placed on KEGG's reference pathway by orthology. The organism may not use every step.

## Reactions
  L-Glutamate => L-Glutamyl 5-phosphate. ATP + L-Glutamate <=> ADP + L-Glutamyl 5-phosphate (R00239, EC 2.7.2.11). Catalysed by glutamate 5-kinase: proB (CFREI_10565).
  L-Glutamyl 5-phosphate => L-Glutamate 5-semialdehyde. L-Glutamate 5-semialdehyde + Orthophosphate + NADP+ <=> L-Glutamyl 5-phosphate + NADPH + H+ (R03313, EC 1.2.1.41). Catalysed by glutamate-5-semialdehyde dehydrogenase: proA (CFREI_10555).

Name of this pathway: Carbapenem biosynthesis - Corynebacterium freiburgense
KEGG pathway cfg00332
Class: Metabolism > Biosynthesis of other secondary metabolites

Carbapenems are broad-spectrum beta-lactam antibiotics, which are often considered as the antibiotics of last resort. A naturally occurring carbapenem, thienamycin, was first discovered in Streptomyces cattleya. This diagram shows how a simple carbapenem, carbapenem-3-carboxylate, is synthesized from malonyl-CoA and pyrroline-5-carboxylate. For structurally complex carbapenems, such as thienamycin, olivanic acid, epi-thienamycin and carbapenems of the OA-6129 group, uncertainty remains about the mechanism and timing for the inversion of the C-5 carbapenam bridgehead, the desaturation of the C-2/C-3 bond and the attachment of the C-2 and C-6 side chains.
